1-deoxy-D-xylulose 5-phosphate biosynthesis in Motilibacter peucedani

Class: Metabolic intermediate biosynthesis. Proteins placed by automatic annotation (unreviewed entries).

Sub-pathway: 1-deoxy-D-xylulose 5-phosphate from D-glyceraldehyde 3-phosphate and pyruvate
Step 1 of 1: 1-deoxy-D-xylulose-5-phosphate synthase (EC 2.2.1.7). Genes: dxs (CLV35_3900, A0A420XK37), dxs (CLV35_1339, A0A420XRX7)
  D-glyceraldehyde 3-phosphate + pyruvate + H(+) = 1-deoxy-D-xylulose 5-phosphate + CO2 [RHEA:12605]
